Riboflavin/FAD biosynthesis in Imperialibacter roseus P4T

Genome GCF_032999765.1 (Bacteroidota); 8 of 12 orthologous groups present.

- ribA, GTP cyclohydrolase II (COG0807; EC 3.5.4.25): RT717_RS01535 (WP_317489988.1, 406 aa), RT717_RS18520 (WP_317487873.1, 168 aa)
  GTP + 4 H2O = 2,5-diamino-6-hydroxy-4-(5-phosphoribosylamino)-pyrimidine + formate + 2 phosphate + 3 H(+)
- ArfB, 2-amino-5-formylamino-6-ribosylaminopyrimidin-4-one 5'-monophosphate deformylase (COG1402; EC 3.5.1.102): RT717_RS05650 (WP_317490763.1, 331 aa), RT717_RS12910 (WP_317492154.1, 253 aa)
  2-amino-5-formylamino-6-(5-phospho-D-ribosylamino)pyrimidin-4(3H)-one + H2O = 2,5-diamino-6-(1-D-ribosylamino)pyrimidin-4(3H)-one 5'-phosphate + formate + H(+)
- RibD1, Diaminohydroxyphosphoribosylaminopyrimidine deaminase (COG0117; EC 3.5.4.26): RT717_RS25750 (WP_317489205.1, 348 aa)
  2,5-diamino-6-hydroxy-4-(5-phosphoribosylamino)-pyrimidine + H2O + H(+) = 5-amino-6-(5-phospho-D-ribosylamino)uracil + NH4(+)
- RibD2, 5-amino-6-(5-phosphoribosylamino)uracil reductase (COG1985; EC 1.1.1.193): RT717_RS25750 (WP_317489205.1, 348 aa)
  5-amino-6-(5-phospho-D-ribitylamino)uracil + NADP(+) = 5-amino-6-(5-phospho-D-ribosylamino)uracil + NADPH + H(+)
- RibB, 3,4-dihydroxy-2-butanone 4-phosphate synthase (COG0108; EC 4.1.99.12): RT717_RS01535 (WP_317489988.1, 406 aa)
  D-ribulose 5-phosphate = (2S)-2-hydroxy-3-oxobutyl phosphate + formate + H(+)
- RibE, 6,7-dimethyl-8-ribityllumazine synthase (COG0054; EC 2.5.1.78): RT717_RS22685 (WP_317488634.1, 158 aa)
  (2S)-2-hydroxy-3-oxobutyl phosphate + 5-amino-6-(D-ribitylamino)uracil = 6,7-dimethyl-8-(1-D-ribityl)lumazine + phosphate + 2 H2O + H(+)
- RibC, Riboflavin synthase (COG0307; EC 2.5.1.9): RT717_RS07480 (WP_317491118.1, 195 aa)
  2 6,7-dimethyl-8-(1-D-ribityl)lumazine + H(+) = 5-amino-6-(D-ribitylamino)uracil + riboflavin
- RibF1, FAD synthase (COG0196; EC 2.7.7.2): RT717_RS13820 (WP_317492323.1, 310 aa)
  FMN + ATP + H(+) = FAD + diphosphate
Not found in this genome: gch3 (COG2429), RibCA (COG1731), RifK (COG1339), RibL (COG0615)
